One subsystem of EMBL GEMs Pseudorhodobacter aquimaris KCTC 23043, a genome-scale metabolic model of Pseudorhodobacter aquimaris KCTC 23043: 7 reactions.
The model file names no subsystems; reactions are grouped by the subsystem or pathway that their identifiers have in BiGG, VMH, KEGG or MetaCyc, so a group may be only a fragment of its pathway.

reaction | equation | compartment | EC | gene rule | PMID
Benzylsuccinyl-CoA dehydrogenase | FADH2 + E-Phenylitaconyl-CoA -> FAD + Benzylsuccinyl-CoA | cytosol | - | - | -
Benzylsuccinate CoA-transferase | Succinyl-CoA + Benzylsuccinate <-> Succinate + Benzylsuccinyl-CoA | cytosol | 2.8.3.15 | - | -
Succinyl:benzoate CoA transferase | 4 H+ + Succinyl-CoA + Benzoate <-> Succinate + Benzoyl-CoA | cytosol | - | - | -
Benzoylsuccinyl-CoA thiolase | CoA + 4 H+ + O-Succinylbenzoyl-CoA <-> Succinyl-CoA + Benzoyl-CoA | cytosol | - | - | -
Benzylsuccinate synthase | Fumarate + Toluene <-> Benzylsuccinate | cytosol | 4.1.99.11 | - | -
Phenylitaconyl-CoA hydratase | H2O + E-Phenylitaconyl-CoA <-> (Hydroxymethylphenyl)succinyl-CoA | cytosol | 4.2.1.- | - | -
2-[hydroxy(phenyl)methyl]-succinyl-CoA dehydrogenase | NAD+ + (Hydroxymethylphenyl)succinyl-CoA <-> H+ + NADH + O-Succinylbenzoyl-CoA | cytosol | - | - | -

Subsystem: Aromatic Compound degradation